# Cobalamin transport and metabolism - Phocaeicola dorei HS1_L_1_B_010
KEGG pathway bdo04980
Organism: Phocaeicola dorei HS1_L_1_B_010 (Prokaryotes > Bacteria > Bacteroidota > Phocaeicola)
Genes are placed on KEGG's reference pathway by orthology. The organism may not use every step.
Class: Organismal Systems > Digestive system

## Interactions and regulation (reference wiring, genes placed by orthology)
* Key: -> activation, -| inhibition, => induced expression, =| repressed expression, --- binding, -+- dissociation, ..> indirect effect, -/- lost interaction, ... state change.
* EL88_02185 [MMAB]/EL88_09005 [MMAB] -> Cob(II)alamin (binding/association)
* Cobamide coenzyme -> EL88_20945 [MUT]/EL88_20950 [MUT]
* Cobamide coenzyme --- EL88_17605 [MMAA]
* EL88_17605 [MMAA] --- EL88_20945 [MUT]/EL88_20950 [MUT]

## Genes
* EL88_02185: cob(I)yrinic acid a c-diamide adenosyltransferase [K00798; EC 2.5.1.17]
* EL88_09005: ATP:cob(I)alamin adenosyltransferase [K00798; EC 2.5.1.17]
* EL88_17605: transporter [K07588; EC 3.6.5.-]
* EL88_20945: methylmalonyl-CoA mutase [K01847; EC 5.4.99.2]
* EL88_20950: methylmalonyl-CoA mutase [K01847; EC 5.4.99.2]
